A KEGG organism pathway
Organism: Caulobacter mirabilis (Prokaryotes > Bacteria > Alphaproteobacteria > Caulobacter)
Derived from the reference map by orthology, which does not show that the pathway is active here.

## Reactions
  epsilon-Caprolactone => 6-Hydroxyhexanoic acid. epsilon-Caprolactone + H2O <=> 6-Hydroxyhexanoic acid (R03751, EC 3.1.1.17, 3.1.1.83). Catalysed by gluconolactonase: CSW64_07625, CSW64_17625; epsilon-lactone hydrolase: CSW64_20015.
  Adipyl-CoA => 5-Carboxy-2-pentenoyl-CoA. Adipyl-CoA + FAD <=> 5-Carboxy-2-pentenoyl-CoA + FADH2 (R06943, EC 1.3.99.-). Catalysed by acyl-CoA dehydrogenase: CSW64_15670.
  5-Carboxy-2-pentenoyl-CoA => (3S)-3-Hydroxyadipyl-CoA. 5-Carboxy-2-pentenoyl-CoA + H2O <=> (3S)-3-Hydroxyadipyl-CoA (R06942, EC 4.2.1.17). Catalysed by 3-hydroxyacyl-CoA dehydrogenase / enoyl-CoA hydratase / 3-hydroxybutyryl-CoA epimerase: CSW64_01525.
  (3S)-3-Hydroxyadipyl-CoA => 3-Oxoadipyl-CoA. (3S)-3-Hydroxyadipyl-CoA + NAD+ <=> 3-Oxoadipyl-CoA + NADH + H+ (R06941, EC 1.1.1.35). Catalysed by 3-hydroxyacyl-CoA dehydrogenase / enoyl-CoA hydratase / 3-hydroxybutyryl-CoA epimerase: CSW64_01525.
  Cyclohexyl isocyanide => N-Cyclohexylformamide. N-Cyclohexylformamide <=> Cyclohexyl isocyanide + H2O (R05771, EC 4.2.1.103). Catalysed by cyclohexyl-isocyanide hydratase: CSW64_03465.

Name of this pathway: Caprolactam degradation - Caulobacter mirabilis
KEGG pathway cmb00930
Class: Metabolism > Xenobiotics biodegradation and metabolism
